Organism: Trifolium pratense
Source: PlantRegMap
Method: promoter scan with the factor's binding motif, no further support

Genes with the motif in their promoter (666):
Tp57577_TGAC_v2_gene10123, Tp57577_TGAC_v2_gene10133, Tp57577_TGAC_v2_gene10140, Tp57577_TGAC_v2_gene10178, Tp57577_TGAC_v2_gene10181, Tp57577_TGAC_v2_gene10216, Tp57577_TGAC_v2_gene10218, Tp57577_TGAC_v2_gene10264, Tp57577_TGAC_v2_gene10307, Tp57577_TGAC_v2_gene10397, Tp57577_TGAC_v2_gene10561, Tp57577_TGAC_v2_gene10644, Tp57577_TGAC_v2_gene10661, Tp57577_TGAC_v2_gene10664, Tp57577_TGAC_v2_gene10696, Tp57577_TGAC_v2_gene10748, Tp57577_TGAC_v2_gene10799, Tp57577_TGAC_v2_gene10849, Tp57577_TGAC_v2_gene1088, Tp57577_TGAC_v2_gene10900, Tp57577_TGAC_v2_gene10922, Tp57577_TGAC_v2_gene1105, Tp57577_TGAC_v2_gene11093, Tp57577_TGAC_v2_gene11168, Tp57577_TGAC_v2_gene11187,
Tp57577_TGAC_v2_gene11190, Tp57577_TGAC_v2_gene11204, Tp57577_TGAC_v2_gene11211, Tp57577_TGAC_v2_gene11225, Tp57577_TGAC_v2_gene11320, Tp57577_TGAC_v2_gene11353, Tp57577_TGAC_v2_gene11367, Tp57577_TGAC_v2_gene11369, Tp57577_TGAC_v2_gene1138, Tp57577_TGAC_v2_gene11382, Tp57577_TGAC_v2_gene11403, Tp57577_TGAC_v2_gene1144, Tp57577_TGAC_v2_gene1154, Tp57577_TGAC_v2_gene11690, Tp57577_TGAC_v2_gene1177, Tp57577_TGAC_v2_gene11770, Tp57577_TGAC_v2_gene11846, Tp57577_TGAC_v2_gene11868, Tp57577_TGAC_v2_gene11874, Tp57577_TGAC_v2_gene11886, Tp57577_TGAC_v2_gene11927, Tp57577_TGAC_v2_gene11934, Tp57577_TGAC_v2_gene12162, Tp57577_TGAC_v2_gene1220, Tp57577_TGAC_v2_gene12207,
Tp57577_TGAC_v2_gene1223, Tp57577_TGAC_v2_gene12260, Tp57577_TGAC_v2_gene12275, Tp57577_TGAC_v2_gene12294, Tp57577_TGAC_v2_gene12299, Tp57577_TGAC_v2_gene12362, Tp57577_TGAC_v2_gene12369, Tp57577_TGAC_v2_gene12384, Tp57577_TGAC_v2_gene12427, Tp57577_TGAC_v2_gene12462, Tp57577_TGAC_v2_gene12544, Tp57577_TGAC_v2_gene12589, Tp57577_TGAC_v2_gene12615, Tp57577_TGAC_v2_gene12727, Tp57577_TGAC_v2_gene12761, Tp57577_TGAC_v2_gene12909, Tp57577_TGAC_v2_gene13022, Tp57577_TGAC_v2_gene13069, Tp57577_TGAC_v2_gene13194, Tp57577_TGAC_v2_gene1331, Tp57577_TGAC_v2_gene13320, Tp57577_TGAC_v2_gene1339, Tp57577_TGAC_v2_gene13625, Tp57577_TGAC_v2_gene13670, Tp57577_TGAC_v2_gene13710,
Tp57577_TGAC_v2_gene13741, Tp57577_TGAC_v2_gene13764, Tp57577_TGAC_v2_gene1396, Tp57577_TGAC_v2_gene14071, Tp57577_TGAC_v2_gene14082, Tp57577_TGAC_v2_gene14087, Tp57577_TGAC_v2_gene14090, Tp57577_TGAC_v2_gene14296, Tp57577_TGAC_v2_gene14334, Tp57577_TGAC_v2_gene14430, Tp57577_TGAC_v2_gene14521, Tp57577_TGAC_v2_gene14522, Tp57577_TGAC_v2_gene14593, Tp57577_TGAC_v2_gene14632, Tp57577_TGAC_v2_gene14715, Tp57577_TGAC_v2_gene14743, Tp57577_TGAC_v2_gene14758, Tp57577_TGAC_v2_gene1482, Tp57577_TGAC_v2_gene15006, Tp57577_TGAC_v2_gene15103, Tp57577_TGAC_v2_gene15260, Tp57577_TGAC_v2_gene15301, Tp57577_TGAC_v2_gene15362, Tp57577_TGAC_v2_gene15399, Tp57577_TGAC_v2_gene15408,
Tp57577_TGAC_v2_gene15435, Tp57577_TGAC_v2_gene15513, Tp57577_TGAC_v2_gene15549, Tp57577_TGAC_v2_gene15567, Tp57577_TGAC_v2_gene15751, Tp57577_TGAC_v2_gene15757, Tp57577_TGAC_v2_gene15849, Tp57577_TGAC_v2_gene15861, Tp57577_TGAC_v2_gene15871, Tp57577_TGAC_v2_gene15899, Tp57577_TGAC_v2_gene15980, Tp57577_TGAC_v2_gene16017, Tp57577_TGAC_v2_gene16118, Tp57577_TGAC_v2_gene16199, Tp57577_TGAC_v2_gene16239, Tp57577_TGAC_v2_gene16263, Tp57577_TGAC_v2_gene16293, Tp57577_TGAC_v2_gene16336, Tp57577_TGAC_v2_gene16511, Tp57577_TGAC_v2_gene16563, Tp57577_TGAC_v2_gene16633, Tp57577_TGAC_v2_gene16969, Tp57577_TGAC_v2_gene17137, Tp57577_TGAC_v2_gene1727, Tp57577_TGAC_v2_gene1736,
Tp57577_TGAC_v2_gene17439, Tp57577_TGAC_v2_gene17628, Tp57577_TGAC_v2_gene17672, Tp57577_TGAC_v2_gene17751, Tp57577_TGAC_v2_gene17836, Tp57577_TGAC_v2_gene17841, Tp57577_TGAC_v2_gene17860, Tp57577_TGAC_v2_gene17917, Tp57577_TGAC_v2_gene17932, Tp57577_TGAC_v2_gene17946, Tp57577_TGAC_v2_gene17960, Tp57577_TGAC_v2_gene17975, Tp57577_TGAC_v2_gene17983, Tp57577_TGAC_v2_gene1801, Tp57577_TGAC_v2_gene18048, Tp57577_TGAC_v2_gene18137, Tp57577_TGAC_v2_gene1815, Tp57577_TGAC_v2_gene1819, Tp57577_TGAC_v2_gene18230, Tp57577_TGAC_v2_gene18278, Tp57577_TGAC_v2_gene18323, Tp57577_TGAC_v2_gene18462, Tp57577_TGAC_v2_gene18530, Tp57577_TGAC_v2_gene18689, Tp57577_TGAC_v2_gene18690,
Tp57577_TGAC_v2_gene18694, Tp57577_TGAC_v2_gene18804, Tp57577_TGAC_v2_gene18848, Tp57577_TGAC_v2_gene18859, Tp57577_TGAC_v2_gene18916, Tp57577_TGAC_v2_gene18919, Tp57577_TGAC_v2_gene18980, Tp57577_TGAC_v2_gene18984, Tp57577_TGAC_v2_gene19141, Tp57577_TGAC_v2_gene19228, Tp57577_TGAC_v2_gene1932, Tp57577_TGAC_v2_gene19396, Tp57577_TGAC_v2_gene1944, Tp57577_TGAC_v2_gene19484, Tp57577_TGAC_v2_gene19488, Tp57577_TGAC_v2_gene1951, Tp57577_TGAC_v2_gene19556, Tp57577_TGAC_v2_gene19614, Tp57577_TGAC_v2_gene19633, Tp57577_TGAC_v2_gene19670, Tp57577_TGAC_v2_gene19671, Tp57577_TGAC_v2_gene19806, Tp57577_TGAC_v2_gene19857, Tp57577_TGAC_v2_gene20133, Tp57577_TGAC_v2_gene2015,
Tp57577_TGAC_v2_gene20181, Tp57577_TGAC_v2_gene20203, Tp57577_TGAC_v2_gene20214, Tp57577_TGAC_v2_gene20281, Tp57577_TGAC_v2_gene20356, Tp57577_TGAC_v2_gene20699, Tp57577_TGAC_v2_gene20704, Tp57577_TGAC_v2_gene20779, Tp57577_TGAC_v2_gene20817, Tp57577_TGAC_v2_gene20818, Tp57577_TGAC_v2_gene20846, Tp57577_TGAC_v2_gene20851, Tp57577_TGAC_v2_gene21162, Tp57577_TGAC_v2_gene21166, Tp57577_TGAC_v2_gene21186, Tp57577_TGAC_v2_gene21265, Tp57577_TGAC_v2_gene21281, Tp57577_TGAC_v2_gene21325, Tp57577_TGAC_v2_gene21335, Tp57577_TGAC_v2_gene21345, Tp57577_TGAC_v2_gene21378, Tp57577_TGAC_v2_gene21385, Tp57577_TGAC_v2_gene2146, Tp57577_TGAC_v2_gene21461, Tp57577_TGAC_v2_gene21462,
Tp57577_TGAC_v2_gene21523, Tp57577_TGAC_v2_gene21611, Tp57577_TGAC_v2_gene21631, Tp57577_TGAC_v2_gene21632, Tp57577_TGAC_v2_gene21718, Tp57577_TGAC_v2_gene21731, Tp57577_TGAC_v2_gene21789, Tp57577_TGAC_v2_gene21842, Tp57577_TGAC_v2_gene21887, Tp57577_TGAC_v2_gene21889, Tp57577_TGAC_v2_gene21893, Tp57577_TGAC_v2_gene21940, Tp57577_TGAC_v2_gene21952, Tp57577_TGAC_v2_gene21963, Tp57577_TGAC_v2_gene21977, Tp57577_TGAC_v2_gene22018, Tp57577_TGAC_v2_gene22039, Tp57577_TGAC_v2_gene22118, Tp57577_TGAC_v2_gene22200, Tp57577_TGAC_v2_gene22236, Tp57577_TGAC_v2_gene22346, Tp57577_TGAC_v2_gene22358, Tp57577_TGAC_v2_gene22413, Tp57577_TGAC_v2_gene22445, Tp57577_TGAC_v2_gene22502,
Tp57577_TGAC_v2_gene22504, Tp57577_TGAC_v2_gene22510, Tp57577_TGAC_v2_gene2252, Tp57577_TGAC_v2_gene22611, Tp57577_TGAC_v2_gene22713, Tp57577_TGAC_v2_gene22732, Tp57577_TGAC_v2_gene22877, Tp57577_TGAC_v2_gene22915, Tp57577_TGAC_v2_gene22970, Tp57577_TGAC_v2_gene22980, Tp57577_TGAC_v2_gene22985, Tp57577_TGAC_v2_gene2300, Tp57577_TGAC_v2_gene23124, Tp57577_TGAC_v2_gene23128, Tp57577_TGAC_v2_gene23168, Tp57577_TGAC_v2_gene23188, Tp57577_TGAC_v2_gene23282, Tp57577_TGAC_v2_gene23289, Tp57577_TGAC_v2_gene23412, Tp57577_TGAC_v2_gene2342, Tp57577_TGAC_v2_gene23421, Tp57577_TGAC_v2_gene23477, Tp57577_TGAC_v2_gene2362, Tp57577_TGAC_v2_gene23654, Tp57577_TGAC_v2_gene23708,
Tp57577_TGAC_v2_gene23715, Tp57577_TGAC_v2_gene23725, Tp57577_TGAC_v2_gene23764, Tp57577_TGAC_v2_gene23776, Tp57577_TGAC_v2_gene2381, Tp57577_TGAC_v2_gene23879, Tp57577_TGAC_v2_gene23937, Tp57577_TGAC_v2_gene24080, Tp57577_TGAC_v2_gene24087, Tp57577_TGAC_v2_gene24214, Tp57577_TGAC_v2_gene24248, Tp57577_TGAC_v2_gene24364, Tp57577_TGAC_v2_gene24455, Tp57577_TGAC_v2_gene24460, Tp57577_TGAC_v2_gene24548, Tp57577_TGAC_v2_gene24619, Tp57577_TGAC_v2_gene24742, Tp57577_TGAC_v2_gene24815, Tp57577_TGAC_v2_gene24898, Tp57577_TGAC_v2_gene24951, Tp57577_TGAC_v2_gene24968, Tp57577_TGAC_v2_gene25026, Tp57577_TGAC_v2_gene25037, Tp57577_TGAC_v2_gene25116, Tp57577_TGAC_v2_gene25148,
Tp57577_TGAC_v2_gene25418, Tp57577_TGAC_v2_gene25510, Tp57577_TGAC_v2_gene25743, Tp57577_TGAC_v2_gene25759, Tp57577_TGAC_v2_gene2577, Tp57577_TGAC_v2_gene25789, Tp57577_TGAC_v2_gene25817, Tp57577_TGAC_v2_gene25850, Tp57577_TGAC_v2_gene25901, Tp57577_TGAC_v2_gene25949, Tp57577_TGAC_v2_gene26030, Tp57577_TGAC_v2_gene26051, Tp57577_TGAC_v2_gene26053, Tp57577_TGAC_v2_gene26059, Tp57577_TGAC_v2_gene26168, Tp57577_TGAC_v2_gene26272, Tp57577_TGAC_v2_gene26379, Tp57577_TGAC_v2_gene26394, Tp57577_TGAC_v2_gene26407, Tp57577_TGAC_v2_gene26422, Tp57577_TGAC_v2_gene26552, Tp57577_TGAC_v2_gene26806, Tp57577_TGAC_v2_gene27129, Tp57577_TGAC_v2_gene27148, Tp57577_TGAC_v2_gene27171,
Tp57577_TGAC_v2_gene27177, Tp57577_TGAC_v2_gene27210, Tp57577_TGAC_v2_gene27255, Tp57577_TGAC_v2_gene27274, Tp57577_TGAC_v2_gene27343, Tp57577_TGAC_v2_gene27380, Tp57577_TGAC_v2_gene27418, Tp57577_TGAC_v2_gene27496, Tp57577_TGAC_v2_gene2752, Tp57577_TGAC_v2_gene27523, Tp57577_TGAC_v2_gene27541, Tp57577_TGAC_v2_gene27612, Tp57577_TGAC_v2_gene27659, Tp57577_TGAC_v2_gene27746, Tp57577_TGAC_v2_gene27787, Tp57577_TGAC_v2_gene27872, Tp57577_TGAC_v2_gene27906, Tp57577_TGAC_v2_gene27984, Tp57577_TGAC_v2_gene28092, Tp57577_TGAC_v2_gene28134, Tp57577_TGAC_v2_gene28178, Tp57577_TGAC_v2_gene28322, Tp57577_TGAC_v2_gene28332, Tp57577_TGAC_v2_gene28420, Tp57577_TGAC_v2_gene2857,
Tp57577_TGAC_v2_gene2875, Tp57577_TGAC_v2_gene28755, Tp57577_TGAC_v2_gene28820, Tp57577_TGAC_v2_gene28920, Tp57577_TGAC_v2_gene28984, Tp57577_TGAC_v2_gene29045, Tp57577_TGAC_v2_gene29047, Tp57577_TGAC_v2_gene29053, Tp57577_TGAC_v2_gene29144, Tp57577_TGAC_v2_gene29194, Tp57577_TGAC_v2_gene29203, Tp57577_TGAC_v2_gene29243, Tp57577_TGAC_v2_gene29270, Tp57577_TGAC_v2_gene29339, Tp57577_TGAC_v2_gene29364, Tp57577_TGAC_v2_gene29520, Tp57577_TGAC_v2_gene29527, Tp57577_TGAC_v2_gene29619, Tp57577_TGAC_v2_gene29820, Tp57577_TGAC_v2_gene29869, Tp57577_TGAC_v2_gene29903, Tp57577_TGAC_v2_gene30004, Tp57577_TGAC_v2_gene30015, Tp57577_TGAC_v2_gene30018, Tp57577_TGAC_v2_gene30178,
Tp57577_TGAC_v2_gene30237, Tp57577_TGAC_v2_gene30249, Tp57577_TGAC_v2_gene3026, Tp57577_TGAC_v2_gene3030, Tp57577_TGAC_v2_gene30311, Tp57577_TGAC_v2_gene30509, Tp57577_TGAC_v2_gene30619, Tp57577_TGAC_v2_gene30688, Tp57577_TGAC_v2_gene307, Tp57577_TGAC_v2_gene3071, Tp57577_TGAC_v2_gene30731, Tp57577_TGAC_v2_gene30787, Tp57577_TGAC_v2_gene30842, Tp57577_TGAC_v2_gene30884, Tp57577_TGAC_v2_gene30907, Tp57577_TGAC_v2_gene31027, Tp57577_TGAC_v2_gene31125, Tp57577_TGAC_v2_gene31157, Tp57577_TGAC_v2_gene31278, Tp57577_TGAC_v2_gene31281, Tp57577_TGAC_v2_gene31338, Tp57577_TGAC_v2_gene31425, Tp57577_TGAC_v2_gene31462, Tp57577_TGAC_v2_gene31514, Tp57577_TGAC_v2_gene31824,
Tp57577_TGAC_v2_gene3183, Tp57577_TGAC_v2_gene31830, Tp57577_TGAC_v2_gene32, Tp57577_TGAC_v2_gene32061, Tp57577_TGAC_v2_gene32137, Tp57577_TGAC_v2_gene32148, Tp57577_TGAC_v2_gene32156, Tp57577_TGAC_v2_gene32249, Tp57577_TGAC_v2_gene32255, Tp57577_TGAC_v2_gene32260, Tp57577_TGAC_v2_gene3229, Tp57577_TGAC_v2_gene32339, Tp57577_TGAC_v2_gene32340, Tp57577_TGAC_v2_gene32357, Tp57577_TGAC_v2_gene32373, Tp57577_TGAC_v2_gene32383, Tp57577_TGAC_v2_gene32401, Tp57577_TGAC_v2_gene32441, Tp57577_TGAC_v2_gene32483, Tp57577_TGAC_v2_gene32492, Tp57577_TGAC_v2_gene32496, Tp57577_TGAC_v2_gene32497, Tp57577_TGAC_v2_gene32542, Tp57577_TGAC_v2_gene32576, Tp57577_TGAC_v2_gene32634,
Tp57577_TGAC_v2_gene32656, Tp57577_TGAC_v2_gene32714, Tp57577_TGAC_v2_gene32719, Tp57577_TGAC_v2_gene32755, Tp57577_TGAC_v2_gene32781, Tp57577_TGAC_v2_gene3279, Tp57577_TGAC_v2_gene3280, Tp57577_TGAC_v2_gene32993, Tp57577_TGAC_v2_gene33021, Tp57577_TGAC_v2_gene33043, Tp57577_TGAC_v2_gene33055, Tp57577_TGAC_v2_gene33096, Tp57577_TGAC_v2_gene3313, Tp57577_TGAC_v2_gene33135, Tp57577_TGAC_v2_gene33141, Tp57577_TGAC_v2_gene33146, Tp57577_TGAC_v2_gene33222, Tp57577_TGAC_v2_gene33268, Tp57577_TGAC_v2_gene33275, Tp57577_TGAC_v2_gene33325, Tp57577_TGAC_v2_gene33340, Tp57577_TGAC_v2_gene33446, Tp57577_TGAC_v2_gene33447, Tp57577_TGAC_v2_gene33602, Tp57577_TGAC_v2_gene33603,
Tp57577_TGAC_v2_gene33651, Tp57577_TGAC_v2_gene33692, Tp57577_TGAC_v2_gene33708, Tp57577_TGAC_v2_gene33729, Tp57577_TGAC_v2_gene3377, Tp57577_TGAC_v2_gene33794, Tp57577_TGAC_v2_gene33799, Tp57577_TGAC_v2_gene33882, Tp57577_TGAC_v2_gene33897, Tp57577_TGAC_v2_gene33927, Tp57577_TGAC_v2_gene33945, Tp57577_TGAC_v2_gene34119, Tp57577_TGAC_v2_gene34126, Tp57577_TGAC_v2_gene34154, Tp57577_TGAC_v2_gene34156, Tp57577_TGAC_v2_gene34158, Tp57577_TGAC_v2_gene34259, Tp57577_TGAC_v2_gene34305, Tp57577_TGAC_v2_gene34335, Tp57577_TGAC_v2_gene34407, Tp57577_TGAC_v2_gene34471, Tp57577_TGAC_v2_gene34493, Tp57577_TGAC_v2_gene34542, Tp57577_TGAC_v2_gene34550, Tp57577_TGAC_v2_gene34656,
Tp57577_TGAC_v2_gene34684, Tp57577_TGAC_v2_gene34754, Tp57577_TGAC_v2_gene34783, Tp57577_TGAC_v2_gene34842, Tp57577_TGAC_v2_gene34888, Tp57577_TGAC_v2_gene34892, Tp57577_TGAC_v2_gene34923, Tp57577_TGAC_v2_gene35064, Tp57577_TGAC_v2_gene35132, Tp57577_TGAC_v2_gene35173, Tp57577_TGAC_v2_gene35178, Tp57577_TGAC_v2_gene35188, Tp57577_TGAC_v2_gene3525, Tp57577_TGAC_v2_gene35271, Tp57577_TGAC_v2_gene35297, Tp57577_TGAC_v2_gene35303, Tp57577_TGAC_v2_gene35334, Tp57577_TGAC_v2_gene35442, Tp57577_TGAC_v2_gene35516, Tp57577_TGAC_v2_gene35538, Tp57577_TGAC_v2_gene35660, Tp57577_TGAC_v2_gene35667, Tp57577_TGAC_v2_gene35706, Tp57577_TGAC_v2_gene35724, Tp57577_TGAC_v2_gene35817,
Tp57577_TGAC_v2_gene35843, Tp57577_TGAC_v2_gene35870, Tp57577_TGAC_v2_gene35882, Tp57577_TGAC_v2_gene35979, Tp57577_TGAC_v2_gene36008, Tp57577_TGAC_v2_gene3607, Tp57577_TGAC_v2_gene36079, Tp57577_TGAC_v2_gene36141, Tp57577_TGAC_v2_gene36159, Tp57577_TGAC_v2_gene36377, Tp57577_TGAC_v2_gene36552, Tp57577_TGAC_v2_gene36586, Tp57577_TGAC_v2_gene36595, Tp57577_TGAC_v2_gene36652, Tp57577_TGAC_v2_gene36716, Tp57577_TGAC_v2_gene36740, Tp57577_TGAC_v2_gene36846, Tp57577_TGAC_v2_gene369, Tp57577_TGAC_v2_gene36965, Tp57577_TGAC_v2_gene37007, Tp57577_TGAC_v2_gene37020, Tp57577_TGAC_v2_gene37079, Tp57577_TGAC_v2_gene37141, Tp57577_TGAC_v2_gene37157, Tp57577_TGAC_v2_gene37176,
Tp57577_TGAC_v2_gene37189, Tp57577_TGAC_v2_gene37209, Tp57577_TGAC_v2_gene3724, Tp57577_TGAC_v2_gene3729, Tp57577_TGAC_v2_gene37328, Tp57577_TGAC_v2_gene37437, Tp57577_TGAC_v2_gene3766, Tp57577_TGAC_v2_gene3767, Tp57577_TGAC_v2_gene37680, Tp57577_TGAC_v2_gene37692, Tp57577_TGAC_v2_gene37802, Tp57577_TGAC_v2_gene37916, Tp57577_TGAC_v2_gene37952, Tp57577_TGAC_v2_gene37961, Tp57577_TGAC_v2_gene38105, Tp57577_TGAC_v2_gene38122, Tp57577_TGAC_v2_gene38164, Tp57577_TGAC_v2_gene38220, Tp57577_TGAC_v2_gene38255, Tp57577_TGAC_v2_gene38306, Tp57577_TGAC_v2_gene38451, Tp57577_TGAC_v2_gene38530, Tp57577_TGAC_v2_gene38549, Tp57577_TGAC_v2_gene38560, Tp57577_TGAC_v2_gene38624,
Tp57577_TGAC_v2_gene38728, Tp57577_TGAC_v2_gene3878, Tp57577_TGAC_v2_gene3884, Tp57577_TGAC_v2_gene3889, Tp57577_TGAC_v2_gene38960, Tp57577_TGAC_v2_gene39024, Tp57577_TGAC_v2_gene39302, Tp57577_TGAC_v2_gene3931, Tp57577_TGAC_v2_gene39357, Tp57577_TGAC_v2_gene39456, Tp57577_TGAC_v2_gene39497, Tp57577_TGAC_v2_gene39543, Tp57577_TGAC_v2_gene39586, Tp57577_TGAC_v2_gene39592, Tp57577_TGAC_v2_gene39701, Tp57577_TGAC_v2_gene39714, Tp57577_TGAC_v2_gene39730, Tp57577_TGAC_v2_gene39775, Tp57577_TGAC_v2_gene39781, Tp57577_TGAC_v2_gene39784, Tp57577_TGAC_v2_gene39810, Tp57577_TGAC_v2_gene3982, Tp57577_TGAC_v2_gene39845, Tp57577_TGAC_v2_gene39868, Tp57577_TGAC_v2_gene39989,
Tp57577_TGAC_v2_gene40209, Tp57577_TGAC_v2_gene40215, Tp57577_TGAC_v2_gene40232, Tp57577_TGAC_v2_gene40263, Tp57577_TGAC_v2_gene40410, Tp57577_TGAC_v2_gene40435, Tp57577_TGAC_v2_gene4049, Tp57577_TGAC_v2_gene40530, Tp57577_TGAC_v2_gene40621, Tp57577_TGAC_v2_gene40742, Tp57577_TGAC_v2_gene40818, Tp57577_TGAC_v2_gene4100, Tp57577_TGAC_v2_gene416, Tp57577_TGAC_v2_gene4240, Tp57577_TGAC_v2_gene4351, Tp57577_TGAC_v2_gene436, Tp57577_TGAC_v2_gene4373, Tp57577_TGAC_v2_gene4383, Tp57577_TGAC_v2_gene4567, Tp57577_TGAC_v2_gene4575, Tp57577_TGAC_v2_gene4601, Tp57577_TGAC_v2_gene4653, Tp57577_TGAC_v2_gene4889, Tp57577_TGAC_v2_gene4949, Tp57577_TGAC_v2_gene5090,
Tp57577_TGAC_v2_gene5131, Tp57577_TGAC_v2_gene5133, Tp57577_TGAC_v2_gene5210, Tp57577_TGAC_v2_gene5253, Tp57577_TGAC_v2_gene5263, Tp57577_TGAC_v2_gene5303, Tp57577_TGAC_v2_gene5335, Tp57577_TGAC_v2_gene5352, Tp57577_TGAC_v2_gene543, Tp57577_TGAC_v2_gene5462, Tp57577_TGAC_v2_gene5482, Tp57577_TGAC_v2_gene5559, Tp57577_TGAC_v2_gene5591, Tp57577_TGAC_v2_gene5619, Tp57577_TGAC_v2_gene575, Tp57577_TGAC_v2_gene576, Tp57577_TGAC_v2_gene5809, Tp57577_TGAC_v2_gene5854, Tp57577_TGAC_v2_gene5916, Tp57577_TGAC_v2_gene6000, Tp57577_TGAC_v2_gene6034, Tp57577_TGAC_v2_gene6041, Tp57577_TGAC_v2_gene6053, Tp57577_TGAC_v2_gene6076, Tp57577_TGAC_v2_gene6111,
Tp57577_TGAC_v2_gene6130, Tp57577_TGAC_v2_gene6142, Tp57577_TGAC_v2_gene617, Tp57577_TGAC_v2_gene6213, Tp57577_TGAC_v2_gene6214, Tp57577_TGAC_v2_gene622, Tp57577_TGAC_v2_gene6288, Tp57577_TGAC_v2_gene6292, Tp57577_TGAC_v2_gene6397, Tp57577_TGAC_v2_gene6442, Tp57577_TGAC_v2_gene6493, Tp57577_TGAC_v2_gene6563, Tp57577_TGAC_v2_gene681, Tp57577_TGAC_v2_gene6848, Tp57577_TGAC_v2_gene6880, Tp57577_TGAC_v2_gene6907, Tp57577_TGAC_v2_gene6947, Tp57577_TGAC_v2_gene70, Tp57577_TGAC_v2_gene7121, Tp57577_TGAC_v2_gene7171, Tp57577_TGAC_v2_gene719, Tp57577_TGAC_v2_gene7238, Tp57577_TGAC_v2_gene735, Tp57577_TGAC_v2_gene7408, Tp57577_TGAC_v2_gene749,
Tp57577_TGAC_v2_gene7544, Tp57577_TGAC_v2_gene7576, Tp57577_TGAC_v2_gene7626, Tp57577_TGAC_v2_gene7629, Tp57577_TGAC_v2_gene7998, Tp57577_TGAC_v2_gene800, Tp57577_TGAC_v2_gene8103, Tp57577_TGAC_v2_gene8141, Tp57577_TGAC_v2_gene8156, Tp57577_TGAC_v2_gene8207, Tp57577_TGAC_v2_gene8245, Tp57577_TGAC_v2_gene8305, Tp57577_TGAC_v2_gene834, Tp57577_TGAC_v2_gene8363, Tp57577_TGAC_v2_gene8509, Tp57577_TGAC_v2_gene8513, Tp57577_TGAC_v2_gene8534, Tp57577_TGAC_v2_gene8585, Tp57577_TGAC_v2_gene8602, Tp57577_TGAC_v2_gene8613, Tp57577_TGAC_v2_gene8670, Tp57577_TGAC_v2_gene8728, Tp57577_TGAC_v2_gene8739, Tp57577_TGAC_v2_gene8802, Tp57577_TGAC_v2_gene9028,
Tp57577_TGAC_v2_gene9165, Tp57577_TGAC_v2_gene9223, Tp57577_TGAC_v2_gene923, Tp57577_TGAC_v2_gene9328, Tp57577_TGAC_v2_gene9329, Tp57577_TGAC_v2_gene9338, Tp57577_TGAC_v2_gene9384, Tp57577_TGAC_v2_gene9424, Tp57577_TGAC_v2_gene9497, Tp57577_TGAC_v2_gene9609, Tp57577_TGAC_v2_gene9687, Tp57577_TGAC_v2_gene97, Tp57577_TGAC_v2_gene9731, Tp57577_TGAC_v2_gene9784, Tp57577_TGAC_v2_gene9907, Tp57577_TGAC_v2_gene9911

Regulon: Tp57577_TGAC_v2_gene32795 targets
